Malonyl-CoA biosynthesis in Singulisphaera acidiphila DSM 18658

Class: Lipid metabolism. Proteins placed by automatic annotation (unreviewed entries).

Sub-pathway: malonyl-CoA from acetyl-CoA
Step 1 of 1: biotin carboxylase (EC 6.3.4.14). Genes: Sinac_3771 (L0DFH1)
  N(6)-biotinyl-L-lysyl-[protein] + hydrogencarbonate + ATP = N(6)-carboxybiotinyl-L-lysyl-[protein] + ADP + phosphate + H(+) [RHEA:13501]
Step 1 of 1: acetyl-CoA carboxytransferase (EC 2.1.3.15). Genes: accA (Sinac_1509, L0D934), accD (Sinac_3208, L0DFP9)
  N(6)-carboxybiotinyl-L-lysyl-[protein] + acetyl-CoA = N(6)-biotinyl-L-lysyl-[protein] + malonyl-CoA [RHEA:54728]
